2763656.3 (emmamglass/ProbioticsAndWomensHealth): Metabolism of xenobiotics by cytochrome P450
Organism: Guopingia tenuis
5 reactions and 3 genes.
The model file names no subsystems; reactions are grouped by the subsystem or pathway that their identifiers have in BiGG, VMH, KEGG or MetaCyc, so a group may be only a fragment of its pathway.
Identifiers like spei:EHW89_08225 are KEGG genes, often of other species, which seem to stand in for this genome's matching genes.

1. Trichloroethanol:NAD+ oxidoreductase, EC 1.1.1.1
   Chloral hydrate + NADH + H+ <-> Trichloroethanol + H2O + NAD  (cytosol)
   Genes: spei:EHW89_08225 or toc:Toce_0214

2. R09415
   6-[2,3-Dihydroxy-1-(hydroxymethyl)propyl]-1,2-dihydro-7-hydroxy-9-methoxy-cyclopenta[c][1]benzopyran-3,4-dione -> 2 H+ + alpha-(1,2-Dihydroxyethyl)-1,2,3,4-tetrahydro-7-hydroxy-9-methoxy-3,4-dioxocyclopenta[c][1]benzopyran-6-acetaldehyde  (cytosol)
   Genes: mbj:KQ51_00727

3. R09413
   alpha-(1,2-Dihydroxyethyl)-1,2,3,4-tetrahydro-7-hydroxy-9-methoxy-3,4-dioxocyclopenta[c][1]benzopyran-6-acetaldehyde -> 2 H+ + Aflatoxin B1 dialdehyde  (cytosol)
   Genes: mbj:KQ51_00727

4. R09414
   6-[2,3-Dihydroxy-1-(hydroxymethyl)propyl]-1,2-dihydro-7-hydroxy-9-methoxy-cyclopenta[c][1]benzopyran-3,4-dione -> 2 H+ + 1,2,3,4-Tetrahydro-alpha,7-dihydroxy-beta-(hydroxymethyl)-9-methoxy-3,4-dioxocyclopenta[c][1]benzopyran-6-propanal  (cytosol)
   Genes: mbj:KQ51_00727

5. R09412
   1,2,3,4-Tetrahydro-alpha,7-dihydroxy-beta-(hydroxymethyl)-9-methoxy-3,4-dioxocyclopenta[c][1]benzopyran-6-propanal -> Aflatoxin B1 dialdehyde + 2 H+  (cytosol)
   Genes: mbj:KQ51_00727

Genes: spei:EHW89_08225, toc:Toce_0214, mbj:KQ51_00727